starch degradation II

Organism: Zea mays NC358
Source: MaizeGDB_E2P2_NC358 E2P2 pathway table (computationally predicted pathway/genome database)

Identifier: PWY-6724
Synonyms: starch mobilization in chloroplast stroma; transitory starch degradation in chloroplast stroma; starch degradation in chloroplast stroma
Pathway class: Starch Degradation
Linked pathways: starch -> starch biosynthesis; D-GLUCOSE -> to cytosol -> sucrose biosynthesis I (from photosynthesis)
Evidence in the reference record: computational, experimental
References: PMID 12508068, 10907795, 15286293, 20443193, 11468361, 9750347, 9761796, 11359613, 12508060, 10652124, 20192737, 17631522, 20018599, 19141707

Summary (from the reference record of this pathway):
General Background Plants accumulate and mobilize starch in both photosynthetic tissue (leaves) and non-photosynthetic storage tissues (such as tuber and seed endosperm). In leaves, starch is synthesized during the light period and is degraded during the dark period. In storage tissues, starch is degraded during tuber sprouting and seed germinating. Except for seed endosperm where starch degradation occurs in an acellular tissue, starch degradation generally occurs in the plastids (chloroplast of leaves and amyloplast of tubers) where starch accumulates. Isoforms of the starch degradation enzymes are also found and in many cases abundant in extra-plastidic subcellular locations in leaves and tubers. Their physiological functions are not well understood [PMID 20192737]. About This Pathway In leaves, starch biosynthesis leads to the formation of granules in the chloroplast stroma during the light period and the granules are degraded during the dark period. The starch granules have very complex structures. Starch is composed of two different polyglucan chains, amylopectins and α-amyloses. The amylopectin chains form double helices that are tightly packed in layers of crystalline lamellae. Starch degradation must proceed from the outside of these granules and requires the disruption of the tight association between amylopectin chains [PMID 20192737]. Recent work has helped to reveal multiple enzymes that are involved in making the exterior polyglucan chains on the starch polymers more accessible to hydrolytic degradation. Notably, in Arabidopsis two enzymes, glucan, water dikinase (GWD) [PMID 16914145, 17666166] and phosphoglucan, water dikinase (PWD) [PMID 15686522, 15618411] sequentially catalyze the addition of phosphate to the C6 and then the C3 residues of glucosyl residues in the amylopectin chains to move them from an insoluble to a soluble state [PMID 19325165, 20192737]. The SEX4 glucan phosphatase can help to make these soluble chains better substrates for the hydrolytic activity of β-amylases by removing the phosphates residues [PMID 20192737]. β-amylases such as BAM3 remove maltose units from the α-1,4-linked unbranched chains of the amylopectin. Maltose is then transported out of the chloroplast for inclusion in various cytosolic sugar metabolism pathways. As BAM3 and other chloroplastic β-amylases release maltose from the exposed chains, they eventually encounter branch points introduced by α-1,6-linked glucosyl residues. Glucoses linked in this manner are not substrates for β-amylases so these enzymes cannot act on the exposed chains again until a debranching enzyme, such as isoamylase 3 (ISA3) removes the α-1,6 linkages. Chloroplastic β-amylases can then continue to release maltose units for export. Malto-oligosaccharide chains containing fewer than four glucosyl residues can be acted on by DPE1 or other chloroplastic disproportionating enzymes to release glucose. This glucose is also be transported to the cytosol for use in sugar metabolism [PMID 20192737]. Though it is not depicted in this pathway, Chloroplastic β-amylases enzymes also likey act on any α-1,4-linked-malto-oligosaccharide chains that are free in the stroma that contain at least four glucose residues [PMID 20192737]. In some species, including Chlamydomonas reinhardtii [PMID 17018036]and Oryza sativa (rice) [PMID 18621947], the malto-oligosaccharides may also be broken down to α-D-glucose 1-phosphate by malto-oligosaccharide phosphorylase enzymes (see reaction). Although a chloroplastic enzyme with this activity can be found in Arabidopsis (PHS1), there is no evidence that it actually participates in starch degradation in that species [PMID 15173560]. In general, the potential in planta role of these enzymes in starch degradation remains a matter of on-going debate and investigation [PMID 20192737].

Reactions in order:
1. starch + n ATP + n H2O => a 6-phosphogluco-amylopectin + n AMP + n phosphate (EC 2.7.9.4; RXN-12203)
   enzyme: alpha-glucan, water dikinase, encoded by Zm00037ab109390, Zm00037ab139870, Zm00037ab282330
2. a 6-phosphogluco-amylopectin + n ATP + n H2O => a 6-phosphogluco-3-phosphogluco-amylopectin + n AMP + n phosphate (EC 2.7.9.5; RXN-12204)
   enzyme: phosphoglucan, water dikinase, encoded by Zm00037ab414260
3. a 6-phosphogluco-3-phosphogluco-amylopectin + n H2O => an exposed unphosphorylated, unbranched malto-oligosaccharide tail on amylopectin + n phosphate (EC 3.1.3; RXN-12277)
   no enzyme is linked to this step in the database
4. a 6-phosphogluco-amylopectin + n H2O => an exposed unphosphorylated, unbranched malto-oligosaccharide tail on amylopectin + n phosphate (EC 3.1.3; RXN-12276)
   no enzyme is linked to this step in the database
   follows step 1
5. an exposed unphosphorylated, unbranched malto-oligosaccharide tail on amylopectin + n H2O => maltose + an exposed unphosphorylated, (α-1,6)-branched malto-oligosaccharide tail on amylopectin (EC 3.2.1.2; RXN-12279)
   no enzyme is linked to this step in the database
   follows step 3
6. an exposed unphosphorylated, (α-1,6)-branched malto-oligosaccharide tail on amylopectin + n H2O => amylopectin + n linear malto-oligosaccharide (EC 3.2.1.68; RXN-12280)
   enzyme: isoamylase, encoded by Zm00037ab052680, Zm00037ab086550, Zm00037ab101230, Zm00037ab161050, Zm00037ab164670, Zm00037ab175480, Zm00037ab181620, Zm00037ab181630, Zm00037ab204160, Zm00037ab240620, Zm00037ab252010, Zm00037ab291790, Zm00037ab319860, Zm00037ab329480, Zm00037ab419610
   follows step 7
7. a linear malto-oligosaccharide + H2O => a linear malto-oligosaccharide + maltose (EC 3.2.1.2; RXN-12384)
   no enzyme is linked to this step in the database
8. a glucan + maltotriose <=> a glucan + D-glucopyranose (EC 2.4.1.25; RXN-12391)
   enzyme: 4-alpha-glucanotransferase, encoded by Zm00037ab199370, Zm00037ab229760, Zm00037ab332330, Zm00037ab334130, Zm00037ab338130
9. an exposed unphosphorylated, unbranched malto-oligosaccharide tail on amylopectin + n H2O => amylopectin + maltose (EC 3.2.1.2; RXN-12278)
   enzyme: beta-amylase, encoded by Zm00037ab003660, Zm00037ab017230, Zm00037ab023930, Zm00037ab106420, Zm00037ab118860, Zm00037ab211070, Zm00037ab224350, Zm00037ab312110, Zm00037ab327860, Zm00037ab334190, Zm00037ab343410, Zm00037ab394360, Zm00037ab398150
   follows step 3, 4

Genes (37): Zm00037ab109390, Zm00037ab139870, Zm00037ab282330, Zm00037ab414260, Zm00037ab052680, Zm00037ab086550, Zm00037ab101230, Zm00037ab161050, Zm00037ab164670, Zm00037ab175480, Zm00037ab181620, Zm00037ab181630, Zm00037ab204160, Zm00037ab240620, Zm00037ab252010, Zm00037ab291790, Zm00037ab319860, Zm00037ab329480, Zm00037ab419610, Zm00037ab199370, Zm00037ab229760, Zm00037ab332330, Zm00037ab334130, Zm00037ab338130, Zm00037ab003660, Zm00037ab017230, Zm00037ab023930, Zm00037ab106420, Zm00037ab118860, Zm00037ab211070, Zm00037ab224350, Zm00037ab312110, Zm00037ab327860, Zm00037ab334190, Zm00037ab343410, Zm00037ab394360, Zm00037ab398150
